AGORA2 Brevibacillus borstelensis AK1, a genome-scale metabolic model of Brevibacillus borstelensis AK1: subsystems with one or two reactions

Benzoate degradation
- 2-Hydroxymuconate ⇌ 4-Oxalocrotonate in the cytosol. 4-oxalocrotonate tautomerase (EC 5.3.2.6), encoded by g.31926.CDS.5033.

Aminobenzoate degradation
- 4-hydroxybenzoate + H+ ⇌ CO2 + Phenol in the cytosol. 4 hydroxybenzoate carboxy lyase phenol forming, encoded by g.31926.CDS.3324.
- Benzamide + H2O → benzoate + Ammonium in the cytosol. Acylamide aminohydrolase (EC 3.5.1.4), encoded by g.31926.CDS.1351.

Phosphonate and phosphinate metabolism
- (2-Aminoethyl)phosphonate + Pyruvate → L-alanine + Phosphonoacetaldehyde in the cytosol. 2 aminoethylphosphonate pyruvate transaminase (EC 2.6.1.37), encoded by g.31926.CDS.3670 or g.31926.CDS.980.

Oxidative phosphorylation
- 4 H+ [cytosol] + 0.5 O2 [cytosol] + Ubiquinol-8 [cytosol] → H2O [cytosol] + 4 H+ [extracellular space] + Ubiquinone-8 [cytosol]. Cytochrome Cbb3 oxidase (Ubiquinol) (EC 1.10.3.10), encoded by 1300222.3.4763_8.peg or 1300222.3.4764_7.peg or 1300222.3.4765_6.peg or 1300222.3.4766_5.peg.
- H2O + Diphosphate → H+ + 2 phosphate in the cytosol. Inorganic Diphosphatase (EC 3.6.1.1), encoded by g.31926.CDS.1239 or g.31926.CDS.420.

Nucleotide sugar metabolism
- dTTP + D-Glucose 1-phosphate + H+ → dTDP-glucose(2-) + Diphosphate in the cytosol. Glucose-1-Phosphate Thymidylyltransferase (EC 2.7.7.24), encoded by g.31926.CDS.1634 or g.31926.CDS.1070.
- dTDP-glucose(2-) → dTDP-4-dehydro-6-deoxy-alpha-D-glucose(2-) + H2O in the cytosol. DTDPglucose 4, 6-Dehydratase (EC 4.2.1.46), encoded by g.31926.CDS.1557 or g.31926.CDS.4119.

tRNA Charging
- L-Glutamyl-tRNA(Glu) + H+ + NADPH → L-Glutamate 1-semialdehyde + NADP+ + tRNA (Glu) in the cytosol. glutamyl-tRNA reductase (EC 1.2.1.70), encoded by g.31926.CDS.1743.
- ATP + L-glutamate + tRNA (Glu) → AMP + L-Glutamyl-tRNA(Glu) + Diphosphate in the cytosol. Glutamyl-tRNA synthetase (EC 6.1.1.17), encoded by g.31926.CDS.3919.

Miscellaneous
- CO2 + H2O ⇌ H+ + Bicarbonate in the cytosol. Carboxylic Acid Dissociation (EC 4.2.1.1), encoded by g.31926.CDS.1699.
- Hydrogen peroxide + methanol → formaldehyde + 2 H2O in the cytosol. Peroxidase (Multiple Substrates) (EC 1.11.1.21, 1.11.1.6, 1.11.1.7), encoded by g.31926.CDS.3274 or g.31926.CDS.5168.

Biosynthesis of siderophore group nonribosomal peptides
- H2O + Isochorismate → 2,3-Dihydro-2,3-dihydroxybenzoate + Pyruvate in the cytosol. isochorismatase (EC 3.3.2.1), encoded by g.31926.CDS.5195 or g.31926.CDS.4498 or g.31926.CDS.4438.
- Isochorismate → Pyruvate + Salicylic acid, o-Hydroxybenzoic acid in the cytosol. Isochorismate pyruvate-lyase (salicylate-forming) (EC 4.1.99.-), encoded by g.31926.CDS.1773.

Squalene and cholesterol synthesis
- Isopentenyl diphosphate ⇌ Dimethylallyl diphosphate in the cytosol. Isopentenyl-Diphosphate D-Isomerase (EC 5.3.3.2), encoded by g.31926.CDS.1029.

Lipopolysaccharide biosynthesis
- CTP + 3-Deoxy-D-manno-2-octulosonate → CMP-3-deoxy-D-manno-octulosonate + Diphosphate in the cytosol. 3-deoxy-manno-octulosonate cytidylyltransferase (EC 2.7.7.38), encoded by g.31926.CDS.756.
- dTDP-4-dehydro-6-deoxy-L-mannose(2-) + H+ + NADPH ⇌ dTDP-L-rhamnose + NADP+ in the cytosol. dTDP-4-dehydrorhamnose reductase, reversible (EC 1.1.1.133), encoded by (g.31926.CDS.2546 or g.31926.CDS.1428) or (g.31926.CDS.1428 or g.31926.CDS.2546).

Taurine and hypotaurine metabolism
- L-cysteate(1-) + H+ → CO2 + Taurine in the cytosol. 3-Sulfoalanine Carboxy-Lyase (EC 4.1.1.15, 4.1.1.29), encoded by g.31926.CDS.4732 or g.31926.CDS.326.

Naphthalene degradation
- 2-Methylnaphthalene + Fumarate → Naphthyl-2-methyl-succinic acid in the cytosol. Spore photoproduct lyase (EC 4.1.99.-), encoded by g.31926.CDS.1773.
- Naphthyl-2-methyl-succinic acid + Succinyl-CoA ⇌ Naphthyl-2-methyl-succinyl-CoA + Succinate in the cytosol. Acetyl-CoA:acetoacetyl-CoA transferase, alpha subunit (EC 2.8.3.8) (EC 2.8.3.-), encoded by g.31926.CDS.1401 and g.31926.CDS.1766.

Aminophosphonate metabolism
- H2O + Phosphonoacetaldehyde → Acetaldehyde + phosphate in the cytosol. phosphonoacetaldehyde hydrolase (EC 3.11.1.1), encoded by g.31926.CDS.1587 or g.31926.CDS.3514.

Methane metabolism
- (2R)-O-phospho-3-sulfolactic acid ⇌ H+ + Phosphoenolpyruvate + Sulfite in the cytosol. (2R)-O-phospho-3-sulfolactate sulfo-lyase (EC 4.4.1.19), encoded by g.31926.CDS.1615.

Vitamin A metabolism
- NAD+ + All-trans-Retinol ⇌ H+ + NADH + All-trans-Retinal in the cytosol. Retinol Dehydrogenase (All-Trans) (EC 1.1.1.1, 1.1.1.105), encoded by g.31926.CDS.3286 or g.31926.CDS.4195 or g.31926.CDS.525 or g.31926.CDS.5231 or g.31926.CDS.1464 or g.31926.CDS.4722.

Lipoate metabolism
- ATP + Lipoate ⇌ lipoyl-AMP(1-) + Diphosphate in the cytosol. RE1944 (EC 2.3.1.65), encoded by g.31926.CDS.929 or g.31926.CDS.138 or g.31926.CDS.4300 or g.31926.CDS.2547.

Carbon fixation in photosynthetic organisms
- H2O + Sedoheptulose 1,7-bisphosphate → phosphate + Sedoheptulose 7-phosphate in the cytosol. Sedoheptulose 1,7-bisphosphate 1-phosphohydrolase, encoded by g.31926.CDS.1005.

CoA catabolism
- N-[(R)-pantothenoyl]-L-cysteinate + ATP ⇌ N-((R)-4-Phosphopantothenoyl)-L-cysteine + ADP + H+ in the cytosol. ATP:Pantothenate 4-Phosphotransferase (EC 2.7.1.33), encoded by g.31926.CDS.1986.

Bile acid synthesis
- NAD+ + 5beta-cholestane-3alpha,7alpha,26-triol ⇌ H+ + NADH + 3alpha,7alpha-dihydroxy-5beta-cholestan-26-al in the cytosol. Alcohol Dehydrogenase Bile Acid Biosynthesis, encoded by g.31926.CDS.4722 or g.31926.CDS.1464 or g.31926.CDS.3286 or g.31926.CDS.525 or g.31926.CDS.4195 or g.31926.CDS.5231.